# Vesicle trafficking > clathrin coated vesicle machinery > vesicle-plasma membrane detachment > dynamin *(DRP2)

Organism: Solanum tuberosum
Source: MapMan bin assignment (Mercator4 v7, UniTato)

Genes assigned to this bin (2):
- Soltu.DM.01G042120
- Soltu.DM.11G014700

Identifier: 22.5.7.1
Parent bin: Vesicle trafficking > clathrin coated vesicle machinery > vesicle-plasma membrane detachment
